Organism: Eucalyptus grandis
Source: MapMan bin assignment (PLAZA 5.0)

Genes assigned to this bin (1):
- LOC104454129 (FHA domain-containing protein At4g14490)

MapMan bin: Cell cycle organisation > organelle division > mitochondrion and peroxisome division > PEX11-repression factor (FHA3)
Identifier: 13.6.2.6
Parent bin: Cell cycle organisation > organelle division > mitochondrion and peroxisome division
